# Bacterial secretion system - Sinorhizobium chiapasense
KEGG pathway schp03070
Organism: Sinorhizobium chiapasense (Prokaryotes > Bacteria > Alphaproteobacteria > Sinorhizobium)
Projected from a reference pathway through KEGG orthologs, so not all of it need apply to this organism.
Class: Environmental Information Processing > Membrane transport

Genes
  tolC (RB548_06760): (GenBank) outer membrane channel protein TolC [K12340]
  RB548_29880: HlyD family type I secretion periplasmic adaptor subunit [K11003]
  RB548_29875: peptidase domain-containing ABC transporter [K11004]
  secD (RB548_01020): (GenBank) protein translocase subunit SecD [K12257]
  secDF (RB548_06885): (GenBank) protein translocase subunit SecDF [K12257]
  secE (RB548_05890): (GenBank) preprotein translocase subunit SecE [K03073]
  secG (RB548_06395): (GenBank) preprotein translocase subunit SecG [K03075]
  secY (RB548_06060): (GenBank) preprotein translocase subunit SecY [K03076]
  yajC (RB548_06880): (GenBank) preprotein translocase subunit YajC [K03210]
  yidC (RB548_00425): (GenBank) membrane protein insertase YidC [K03217]
  secA (RB548_14890): (GenBank) preprotein translocase subunit SecA [K03070; EC 7.4.2.8]
  ftsY (RB548_17860): (GenBank) signal recognition particle-docking protein FtsY [K03110]
  secB (RB548_18485): (GenBank) protein-export chaperone SecB [K03071]
  ffh (RB548_17830): (GenBank) signal recognition particle protein [K03106; EC 3.6.5.4]
  RB548_02370: twin-arginine translocase TatA/TatE family subunit [K03116]
  RB548_06835: twin-arginine translocase TatA/TatE family subunit [K03116]
  tatB (RB548_06840): (GenBank) Sec-independent protein translocase protein TatB [K03117]
  tatC (RB548_06845): (GenBank) twin-arginine translocase subunit TatC [K03118]
  RB548_21785: transglycosylase SLT domain-containing protein [K03194]
  RB548_21070: TrbC/VirB2 family protein [K03197]
  RB548_21780: TrbC/VirB2 family protein [K03197]
  RB548_21065: VirB3 family type IV secretion system protein [K03198]
  RB548_21775: type IV secretion system protein VirB3 [K03198]
  virB5 (RB548_21765): (GenBank) P-type DNA transfer protein VirB5 [K03200]
  RB548_21750: hypothetical protein [K03202]
  virB9 (RB548_21030): (GenBank) P-type conjugative transfer protein VirB9 [K03204]
  virB9 (RB548_21740): (GenBank) P-type conjugative transfer protein VirB9 [K03204]
  RB548_21040: type IV secretion system protein [K03201]
  RB548_21755: type IV secretion system protein [K03201]
  RB548_21035: type IV secretion system protein [K03203]
  RB548_21745: virB8 family protein [K03203]
  virB10 (RB548_21025): (GenBank) type IV secretion system protein VirB10 [K03195]
  virB10 (RB548_21735): (GenBank) type IV secretion system protein VirB10 [K03195]
  RB548_21060: VirB4 family type IV secretion/conjugal transfer ATPase [K03199; EC 7.4.2.8]
  RB548_21770: VirB4 family type IV secretion system protein [K03199; EC 7.4.2.8]
  virB11 (RB548_21020): (GenBank) P-type DNA transfer ATPase VirB11 [K03196; EC 7.4.2.8]
  virB11 (RB548_21730): (GenBank) P-type DNA transfer ATPase VirB11 [K03196; EC 7.4.2.8]
  RB548_21015: type IV secretory system conjugative DNA transfer family protein [K03205; EC 7.4.2.8]
  traG (RB548_21605): (GenBank) Ti-type conjugative transfer system protein TraG [K03205; EC 7.4.2.8]
